Flagellar assembly - Geobacillus zalihae
KEGG pathway gza02040
Organism: Geobacillus zalihae (Prokaryotes > Bacteria > Bacilli > Geobacillus)
Genes are placed on KEGG's reference pathway by orthology. The organism may not use every step.
Class: Cellular Processes > Cell motility

Genes
* fliE (IC807_01695): flagellar hook-basal body complex protein FliE [K02408]
* fliF (IC807_01700): flagellar M-ring protein FliF [K02409]
* fliG (IC807_01705): flagellar motor switch protein FliG [K02410]
* fliH (IC807_01710): flagellar assembly protein FliH [K02411]
* fliI (IC807_01715): flagellar protein export ATPase FliI [K02412; EC 7.4.2.8]
* fliJ (IC807_01720): flagellar biosynthesis chaperone FliJ [K02413]
* IC807_01730: flagellar hook-length control protein FliK [K02414]
* fliL (IC807_01750): flagellar basal body-associated protein FliL [K02415]
* fliM (IC807_01755): flagellar motor switch protein FliM [K02416]
* fliY (IC807_01760): flagellar motor switch phosphatase FliY [K02417]
* fliZ (IC807_01770): flagella biosynthesis regulatory protein FliZ [K02418]
* fliP (IC807_01775): flagellar type III secretion system pore protein FliP [K02419]
* fliQ (IC807_01780): flagellar biosynthesis protein FliQ [K02420]
* fliR (IC807_01785): flagellar type III secretion system protein FliR [K02421]
* flhA (IC807_01795): flagellar biosynthesis protein FlhA [K02400]
* flhB (IC807_01790): flagellar biosynthesis protein FlhB [K02401]
* flgB (IC807_01685): flagellar basal body rod protein FlgB [K02387]
* flgC (IC807_01690): flagellar basal body rod protein FlgC [K02388]
* flgD (IC807_01735): flagellar hook assembly protein FlgD [K02389]
* flgG (IC807_01740): flagellar basal body rod protein FlgG [K02390]
* IC807_12705: flagellar hook-basal body protein [K02391]
* IC807_12700: flagellar hook-basal body protein [K02392]
* flgK (IC807_11770): flagellar hook-associated protein FlgK [K02396]
* flgL (IC807_11765): flagellar hook-associated protein FlgL [K02397]
* IC807_11745: flagellin [K02406]
* IC807_11670: flagellar hook-associated protein 2 [K02407]
* fliS (IC807_11665): flagellar export chaperone FliS [K02422]
* IC807_11660: flagellar protein FliT [K02423]
* motA (IC807_08795): flagellar motor stator protein MotA [K02556]
* motB (IC807_08800): flagellar motor protein MotB [K02557]
* flgM (IC807_11780): flagellar biosynthesis anti-sigma factor FlgM [K02398]
* rpoD (IC807_08555): RNA polymerase sigma factor RpoD [K03086]
* IC807_11410: RNA polymerase factor sigma-54 [K03092]
* IC807_01835: FliA/WhiG family RNA polymerase sigma factor [K02405]
